Regulon: orange1.1g031669m.g targets
Species: Citrus sinensis
Database: PlantRegMap
Method: promoter scan with the factor's binding motif, no further support

Genes with the motif in their promoter (705):
orange1.1g023186m.g orange1.1g044201m.g orange1.1g048384m.g orange1.1g008099m.g orange1.1g034960m.g orange1.1g029497m.g orange1.1g036534m.g orange1.1g037842m.g orange1.1g016516m.g orange1.1g035867m.g orange1.1g015228m.g orange1.1g025261m.g orange1.1g042267m.g orange1.1g001073m.g orange1.1g036329m.g orange1.1g033521m.g orange1.1g044200m.g orange1.1g048246m.g orange1.1g042271m.g orange1.1g046097m.g orange1.1g043163m.g orange1.1g048118m.g orange1.1g036655m.g orange1.1g024603m.g orange1.1g006875m.g
orange1.1g009650m.g orange1.1g043736m.g orange1.1g046502m.g orange1.1g045161m.g orange1.1g013305m.g orange1.1g037990m.g orange1.1g047771m.g orange1.1g037361m.g orange1.1g040324m.g orange1.1g044568m.g orange1.1g033479m.g orange1.1g012770m.g orange1.1g013319m.g orange1.1g040623m.g orange1.1g025865m.g orange1.1g001256m.g orange1.1g043047m.g orange1.1g015439m.g orange1.1g039385m.g orange1.1g001780m.g orange1.1g006433m.g orange1.1g047734m.g orange1.1g044288m.g orange1.1g038023m.g orange1.1g000858m.g
orange1.1g002043m.g orange1.1g031389m.g orange1.1g017955m.g orange1.1g006717m.g orange1.1g007701m.g orange1.1g013633m.g orange1.1g008882m.g orange1.1g016312m.g orange1.1g044730m.g orange1.1g031131m.g orange1.1g038896m.g orange1.1g040726m.g orange1.1g040599m.g orange1.1g029824m.g orange1.1g001727m.g orange1.1g041268m.g orange1.1g043417m.g orange1.1g034514m.g orange1.1g000703m.g orange1.1g015627m.g orange1.1g009846m.g orange1.1g016098m.g orange1.1g048372m.g orange1.1g030784m.g orange1.1g009831m.g
orange1.1g045148m.g orange1.1g021533m.g orange1.1g046949m.g orange1.1g009039m.g orange1.1g033606m.g orange1.1g005247m.g orange1.1g029826m.g orange1.1g042423m.g orange1.1g030422m.g orange1.1g003009m.g orange1.1g034434m.g orange1.1g045799m.g orange1.1g032973m.g orange1.1g048221m.g orange1.1g045438m.g orange1.1g026455m.g orange1.1g018223m.g orange1.1g041714m.g orange1.1g040264m.g orange1.1g017627m.g orange1.1g022862m.g orange1.1g008470m.g orange1.1g031467m.g orange1.1g005386m.g orange1.1g035641m.g
orange1.1g020962m.g orange1.1g035714m.g orange1.1g027154m.g orange1.1g016824m.g orange1.1g033715m.g orange1.1g006083m.g orange1.1g010574m.g orange1.1g011677m.g orange1.1g047277m.g orange1.1g040777m.g orange1.1g028913m.g orange1.1g013752m.g orange1.1g045794m.g orange1.1g043971m.g orange1.1g042109m.g orange1.1g046154m.g orange1.1g033730m.g orange1.1g031522m.g orange1.1g046887m.g orange1.1g035355m.g orange1.1g039143m.g orange1.1g048557m.g orange1.1g038738m.g orange1.1g021751m.g orange1.1g011501m.g
orange1.1g022992m.g orange1.1g019533m.g orange1.1g007530m.g orange1.1g007976m.g orange1.1g017608m.g orange1.1g005936m.g orange1.1g002095m.g orange1.1g011971m.g orange1.1g040742m.g orange1.1g044499m.g orange1.1g018617m.g orange1.1g002877m.g orange1.1g041633m.g orange1.1g040483m.g orange1.1g008849m.g orange1.1g030143m.g orange1.1g023573m.g orange1.1g005700m.g orange1.1g000195m.g orange1.1g010204m.g orange1.1g036208m.g orange1.1g044248m.g orange1.1g041272m.g orange1.1g041755m.g orange1.1g042215m.g
orange1.1g004252m.g orange1.1g046132m.g orange1.1g001683m.g orange1.1g005999m.g orange1.1g043188m.g orange1.1g040068m.g orange1.1g043219m.g orange1.1g024892m.g orange1.1g003317m.g orange1.1g017448m.g orange1.1g003941m.g orange1.1g041542m.g orange1.1g029800m.g orange1.1g047819m.g orange1.1g040319m.g orange1.1g046003m.g orange1.1g026854m.g orange1.1g021864m.g orange1.1g026648m.g orange1.1g027468m.g orange1.1g040476m.g orange1.1g006427m.g orange1.1g025817m.g orange1.1g002901m.g orange1.1g037533m.g
orange1.1g013227m.g orange1.1g039118m.g orange1.1g047753m.g orange1.1g005637m.g orange1.1g008814m.g orange1.1g048314m.g orange1.1g011756m.g orange1.1g042357m.g orange1.1g047874m.g orange1.1g045648m.g orange1.1g009306m.g orange1.1g038172m.g orange1.1g024230m.g orange1.1g036806m.g orange1.1g007321m.g orange1.1g008468m.g orange1.1g047915m.g orange1.1g034711m.g orange1.1g031714m.g orange1.1g023588m.g orange1.1g004862m.g orange1.1g013027m.g orange1.1g038433m.g orange1.1g039100m.g orange1.1g004938m.g
orange1.1g016851m.g orange1.1g026326m.g orange1.1g028931m.g orange1.1g029053m.g orange1.1g029774m.g orange1.1g037115m.g orange1.1g004301m.g orange1.1g045193m.g orange1.1g005001m.g orange1.1g045301m.g orange1.1g022270m.g orange1.1g042755m.g orange1.1g033119m.g orange1.1g047201m.g orange1.1g048317m.g orange1.1g038408m.g orange1.1g048564m.g orange1.1g047575m.g orange1.1g019553m.g orange1.1g047014m.g orange1.1g042388m.g orange1.1g025469m.g orange1.1g014195m.g orange1.1g045570m.g orange1.1g000133m.g
orange1.1g040572m.g orange1.1g041570m.g orange1.1g025155m.g orange1.1g044471m.g orange1.1g024584m.g orange1.1g042954m.g orange1.1g011798m.g orange1.1g028710m.g orange1.1g040930m.g orange1.1g021381m.g orange1.1g011745m.g orange1.1g014913m.g orange1.1g003094m.g orange1.1g002204m.g orange1.1g031407m.g orange1.1g039622m.g orange1.1g003206m.g orange1.1g044720m.g orange1.1g003266m.g orange1.1g018353m.g orange1.1g039575m.g orange1.1g002466m.g orange1.1g028261m.g orange1.1g041269m.g orange1.1g025719m.g
orange1.1g018028m.g orange1.1g007416m.g orange1.1g005433m.g orange1.1g005318m.g orange1.1g016574m.g orange1.1g029293m.g orange1.1g019570m.g orange1.1g043341m.g orange1.1g020230m.g orange1.1g043470m.g orange1.1g036143m.g orange1.1g046490m.g orange1.1g031102m.g orange1.1g028325m.g orange1.1g005443m.g orange1.1g003654m.g orange1.1g004089m.g orange1.1g044041m.g orange1.1g045756m.g orange1.1g010456m.g orange1.1g009847m.g orange1.1g044737m.g orange1.1g047684m.g orange1.1g029481m.g orange1.1g041845m.g
orange1.1g020690m.g orange1.1g007550m.g orange1.1g000719m.g orange1.1g017911m.g orange1.1g020960m.g orange1.1g006491m.g orange1.1g003457m.g orange1.1g010102m.g orange1.1g042997m.g orange1.1g020964m.g orange1.1g032645m.g orange1.1g048376m.g orange1.1g037489m.g orange1.1g013841m.g orange1.1g000785m.g orange1.1g041329m.g orange1.1g036337m.g orange1.1g019090m.g orange1.1g034171m.g orange1.1g046120m.g orange1.1g009149m.g orange1.1g005982m.g orange1.1g046691m.g orange1.1g031540m.g orange1.1g035694m.g
orange1.1g011743m.g orange1.1g030972m.g orange1.1g018820m.g orange1.1g038235m.g orange1.1g037943m.g orange1.1g040843m.g orange1.1g005706m.g orange1.1g011093m.g orange1.1g031260m.g orange1.1g036666m.g orange1.1g037706m.g orange1.1g022448m.g orange1.1g019606m.g orange1.1g038325m.g orange1.1g044684m.g orange1.1g046864m.g orange1.1g000210m.g orange1.1g023342m.g orange1.1g002681m.g orange1.1g041531m.g orange1.1g006503m.g orange1.1g017515m.g orange1.1g046596m.g orange1.1g041703m.g orange1.1g046084m.g
orange1.1g037047m.g orange1.1g047318m.g orange1.1g042370m.g orange1.1g034669m.g orange1.1g046929m.g orange1.1g015135m.g orange1.1g014966m.g orange1.1g002517m.g orange1.1g007424m.g orange1.1g003115m.g orange1.1g003892m.g orange1.1g009571m.g orange1.1g031361m.g orange1.1g003401m.g orange1.1g044593m.g orange1.1g037584m.g orange1.1g033470m.g orange1.1g033649m.g orange1.1g009283m.g orange1.1g042694m.g orange1.1g008129m.g orange1.1g037392m.g orange1.1g042393m.g orange1.1g020040m.g orange1.1g018623m.g
orange1.1g044780m.g orange1.1g035767m.g orange1.1g043343m.g orange1.1g046997m.g orange1.1g019775m.g orange1.1g044404m.g orange1.1g034976m.g orange1.1g021730m.g orange1.1g046417m.g orange1.1g042043m.g orange1.1g006214m.g orange1.1g043249m.g orange1.1g022534m.g orange1.1g018094m.g orange1.1g002636m.g orange1.1g039087m.g orange1.1g035443m.g orange1.1g046843m.g orange1.1g005796m.g orange1.1g038852m.g orange1.1g044212m.g orange1.1g046700m.g orange1.1g041994m.g orange1.1g021945m.g orange1.1g045058m.g
orange1.1g042166m.g orange1.1g017171m.g orange1.1g003936m.g orange1.1g046923m.g orange1.1g032520m.g orange1.1g027147m.g orange1.1g015089m.g orange1.1g007366m.g orange1.1g024457m.g orange1.1g025714m.g orange1.1g048546m.g orange1.1g016862m.g orange1.1g008223m.g orange1.1g043890m.g orange1.1g025237m.g orange1.1g012119m.g orange1.1g045206m.g orange1.1g038805m.g orange1.1g000103m.g orange1.1g005947m.g orange1.1g008668m.g orange1.1g041395m.g orange1.1g007703m.g orange1.1g039237m.g orange1.1g046524m.g
orange1.1g008561m.g orange1.1g019710m.g orange1.1g045014m.g orange1.1g042183m.g orange1.1g036710m.g orange1.1g039483m.g orange1.1g001615m.g orange1.1g041922m.g orange1.1g024973m.g orange1.1g000007m.g orange1.1g044257m.g orange1.1g035163m.g orange1.1g002512m.g orange1.1g040192m.g orange1.1g045930m.g orange1.1g016631m.g orange1.1g030896m.g orange1.1g026281m.g orange1.1g043617m.g orange1.1g037610m.g orange1.1g036382m.g orange1.1g039234m.g orange1.1g040607m.g orange1.1g048539m.g orange1.1g036215m.g
orange1.1g046451m.g orange1.1g042149m.g orange1.1g007208m.g orange1.1g037463m.g orange1.1g034019m.g orange1.1g039263m.g orange1.1g016365m.g orange1.1g040744m.g orange1.1g030388m.g orange1.1g037626m.g orange1.1g039723m.g orange1.1g041017m.g orange1.1g029408m.g orange1.1g038143m.g orange1.1g022116m.g orange1.1g015940m.g orange1.1g044704m.g orange1.1g025631m.g orange1.1g003095m.g orange1.1g033872m.g orange1.1g041143m.g orange1.1g020914m.g orange1.1g041188m.g orange1.1g042534m.g orange1.1g035311m.g
orange1.1g043418m.g orange1.1g033661m.g orange1.1g025401m.g orange1.1g025464m.g orange1.1g027312m.g orange1.1g046783m.g orange1.1g043197m.g orange1.1g036882m.g orange1.1g037296m.g orange1.1g042984m.g orange1.1g031792m.g orange1.1g031459m.g orange1.1g007192m.g orange1.1g026183m.g orange1.1g039674m.g orange1.1g033771m.g orange1.1g037001m.g orange1.1g048616m.g orange1.1g006333m.g orange1.1g029014m.g orange1.1g027165m.g orange1.1g034458m.g orange1.1g043290m.g orange1.1g031458m.g orange1.1g030421m.g
orange1.1g046777m.g orange1.1g044522m.g orange1.1g044690m.g orange1.1g040756m.g orange1.1g008728m.g orange1.1g025319m.g orange1.1g046347m.g orange1.1g041800m.g orange1.1g043944m.g orange1.1g038103m.g orange1.1g009991m.g orange1.1g042765m.g orange1.1g034519m.g orange1.1g022736m.g orange1.1g025815m.g orange1.1g004311m.g orange1.1g010718m.g orange1.1g028569m.g orange1.1g041881m.g orange1.1g028669m.g orange1.1g033492m.g orange1.1g018336m.g orange1.1g018508m.g orange1.1g018218m.g orange1.1g005274m.g
orange1.1g004627m.g orange1.1g023845m.g orange1.1g038942m.g orange1.1g020925m.g orange1.1g034237m.g orange1.1g023190m.g orange1.1g001554m.g orange1.1g023486m.g orange1.1g001013m.g orange1.1g037233m.g orange1.1g014192m.g orange1.1g044888m.g orange1.1g044795m.g orange1.1g041580m.g orange1.1g042074m.g orange1.1g045503m.g orange1.1g042457m.g orange1.1g027268m.g orange1.1g047074m.g orange1.1g029574m.g orange1.1g047408m.g orange1.1g045957m.g orange1.1g040308m.g orange1.1g001663m.g orange1.1g037255m.g
orange1.1g033325m.g orange1.1g040733m.g orange1.1g038428m.g orange1.1g009854m.g orange1.1g036760m.g orange1.1g010345m.g orange1.1g013591m.g orange1.1g016108m.g orange1.1g045355m.g orange1.1g007273m.g orange1.1g047149m.g orange1.1g005908m.g orange1.1g020137m.g orange1.1g044636m.g orange1.1g024067m.g orange1.1g015454m.g orange1.1g047012m.g orange1.1g034725m.g orange1.1g023210m.g orange1.1g007507m.g orange1.1g020233m.g orange1.1g005372m.g orange1.1g005927m.g orange1.1g046548m.g orange1.1g000046m.g
orange1.1g041697m.g orange1.1g031669m.g orange1.1g001503m.g orange1.1g043752m.g orange1.1g002676m.g orange1.1g022802m.g orange1.1g001737m.g orange1.1g043106m.g orange1.1g045609m.g orange1.1g041599m.g orange1.1g035656m.g orange1.1g026645m.g orange1.1g004684m.g orange1.1g010458m.g orange1.1g034010m.g orange1.1g000827m.g orange1.1g009976m.g orange1.1g011065m.g orange1.1g039614m.g orange1.1g030750m.g orange1.1g034970m.g orange1.1g026467m.g orange1.1g046966m.g orange1.1g003674m.g orange1.1g029549m.g
orange1.1g023653m.g orange1.1g041399m.g orange1.1g022067m.g orange1.1g046797m.g orange1.1g010953m.g orange1.1g009633m.g orange1.1g020178m.g orange1.1g041331m.g orange1.1g045210m.g orange1.1g038622m.g orange1.1g024891m.g orange1.1g030296m.g orange1.1g007518m.g orange1.1g010403m.g orange1.1g036005m.g orange1.1g016893m.g orange1.1g020754m.g orange1.1g017107m.g orange1.1g029852m.g orange1.1g041124m.g orange1.1g012581m.g orange1.1g029947m.g orange1.1g024428m.g orange1.1g008416m.g orange1.1g048446m.g
orange1.1g014330m.g orange1.1g016749m.g orange1.1g019155m.g orange1.1g012196m.g orange1.1g011650m.g orange1.1g024757m.g orange1.1g027975m.g orange1.1g048665m.g orange1.1g016003m.g orange1.1g048614m.g orange1.1g011137m.g orange1.1g037566m.g orange1.1g024380m.g orange1.1g041163m.g orange1.1g044251m.g orange1.1g010478m.g orange1.1g033901m.g orange1.1g046387m.g orange1.1g010119m.g orange1.1g045335m.g orange1.1g042130m.g orange1.1g033744m.g orange1.1g033262m.g orange1.1g016682m.g orange1.1g023707m.g
orange1.1g036908m.g orange1.1g020799m.g orange1.1g000881m.g orange1.1g033789m.g orange1.1g021704m.g orange1.1g040538m.g orange1.1g039964m.g orange1.1g017011m.g orange1.1g038398m.g orange1.1g039203m.g orange1.1g042420m.g orange1.1g010349m.g orange1.1g031927m.g orange1.1g038722m.g orange1.1g047616m.g orange1.1g037005m.g orange1.1g031939m.g orange1.1g038071m.g orange1.1g043983m.g orange1.1g003612m.g orange1.1g034721m.g orange1.1g036407m.g orange1.1g046216m.g orange1.1g039104m.g orange1.1g012788m.g
orange1.1g038247m.g orange1.1g038096m.g orange1.1g008621m.g orange1.1g045250m.g orange1.1g037673m.g orange1.1g034782m.g orange1.1g033251m.g orange1.1g033089m.g orange1.1g047733m.g orange1.1g035646m.g orange1.1g022859m.g orange1.1g007266m.g orange1.1g015259m.g orange1.1g025681m.g orange1.1g047048m.g orange1.1g015096m.g orange1.1g046001m.g orange1.1g001242m.g orange1.1g039631m.g orange1.1g002020m.g orange1.1g021121m.g orange1.1g046970m.g orange1.1g033258m.g orange1.1g030763m.g orange1.1g019033m.g
orange1.1g039623m.g orange1.1g007382m.g orange1.1g024422m.g orange1.1g021856m.g orange1.1g029149m.g orange1.1g044857m.g orange1.1g019027m.g orange1.1g025296m.g orange1.1g022055m.g orange1.1g039837m.g orange1.1g027285m.g orange1.1g007383m.g orange1.1g021810m.g orange1.1g042640m.g orange1.1g031420m.g orange1.1g020171m.g orange1.1g029411m.g orange1.1g045842m.g orange1.1g000034m.g orange1.1g036277m.g orange1.1g021580m.g orange1.1g023183m.g orange1.1g029736m.g orange1.1g015200m.g orange1.1g045488m.g
orange1.1g002232m.g orange1.1g034223m.g orange1.1g047993m.g orange1.1g015304m.g orange1.1g004760m.g
